XMP biosynthesis via de novo pathway in Neisseria flavescens NRL30031/H210

Class: Purine metabolism. Proteins placed by automatic annotation (unreviewed entries).

Sub-pathway: XMP from IMP
Step 1 of 1: IMP dehydrogenase (EC 1.1.1.205). Genes: guaB (NEIFLAOT_00147, C0EJQ8)
  IMP + NAD(+) + H2O = XMP + NADH + H(+) [RHEA:11708]
